# Riboflavin metabolism - Xanthomonas dyei
KEGG pathway xdy00740
Organism: Xanthomonas dyei (Prokaryotes > Bacteria > other Gammaproteobacteria > Xanthomonas)
Genes are placed on KEGG's reference pathway by orthology. The organism may not use every step.
Class: Metabolism > Metabolism of cofactors and vitamins

## Riboflavin biosynthesis, plants and bacteria, GTP => riboflavin/FMN/FAD (module M00125, complete in this genome)
Step 1: GTP => 2,5-Diamino-6-(5-phospho-D-ribosylamino)pyrimidin-4(3H)-one. GTP + 4 H2O <=> Formate + 2,5-Diamino-6-(5-phospho-D-ribosylamino)pyrimidin-4(3H)-one + 2 Orthophosphate (R00425, EC 3.5.4.25). Catalysed by GTP cyclohydrolase II: ribA (NYR95_20090); 3,4-dihydroxy 2-butanone 4-phosphate synthase / GTP cyclohydrolase II: ribB (NYR95_04530).
Step 2: 2,5-Diamino-6-(5-phospho-D-ribosylamino)pyrimidin-4(3H)-one => 5-Amino-6-(5'-phosphoribosylamino)uracil. 2,5-Diamino-6-(5-phospho-D-ribosylamino)pyrimidin-4(3H)-one + H2O <=> 5-Amino-6-(5'-phosphoribosylamino)uracil + Ammonia (R03459, EC 3.5.4.26). Catalysed by diaminohydroxyphosphoribosylaminopyrimidine deaminase / 5-amino-6-(5-phosphoribosylamino)uracil reductase: ribD (NYR95_04500).
Step 3: 5-Amino-6-(5'-phosphoribosylamino)uracil => 5-Amino-6-(5'-phospho-D-ribitylamino)uracil. 5-Amino-6-(5'-phospho-D-ribitylamino)uracil + NADP+ <=> 5-Amino-6-(5'-phosphoribosylamino)uracil + NADPH + H+ (R03458, EC 1.1.1.193). Catalysed by diaminohydroxyphosphoribosylaminopyrimidine deaminase / 5-amino-6-(5-phosphoribosylamino)uracil reductase: ribD.
Step 4: 5-Amino-6-(5'-phospho-D-ribitylamino)uracil => 5-Amino-6-(1-D-ribitylamino)uracil. 5-Amino-6-(5'-phospho-D-ribitylamino)uracil + H2O <=> 5-Amino-6-(1-D-ribitylamino)uracil + Orthophosphate (R07280, EC 3.1.3.104). Catalysed by FMN hydrolase / 5-amino-6-(5-phospho-D-ribitylamino)uracil phosphatase: NYR95_20930.
Step 5: New starting compound: D-Ribulose 5-phosphate => L-3,4-Dihydroxybutan-2-one 4-phosphate. D-Ribulose 5-phosphate <=> L-3,4-Dihydroxybutan-2-one 4-phosphate + Formate (R07281, EC 4.1.99.12). Catalysed by 3,4-dihydroxy 2-butanone 4-phosphate synthase / GTP cyclohydrolase II: ribB.
Step 6: 5-Amino-6-(1-D-ribitylamino)uracil + L-3,4-Dihydroxybutan-2-one 4-phosphate => 6,7-Dimethyl-8-(D-ribityl)lumazine. 5-Amino-6-(1-D-ribitylamino)uracil + L-3,4-Dihydroxybutan-2-one 4-phosphate <=> 6,7-Dimethyl-8-(D-ribityl)lumazine + 2 H2O + Orthophosphate (R04457, EC 2.5.1.78). Catalysed by 6,7-dimethyl-8-ribityllumazine synthase: ribH (NYR95_04535).
Step 7: 6,7-Dimethyl-8-(D-ribityl)lumazine => Riboflavin. 2 6,7-Dimethyl-8-(D-ribityl)lumazine <=> Riboflavin + 5-Amino-6-(1-D-ribitylamino)uracil (R00066, EC 2.5.1.9). Catalysed by riboflavin synthase: NYR95_04525.
Step 8: Riboflavin => FMN. ATP + Riboflavin <=> ADP + FMN (R00549, EC 2.7.1.26). Catalysed by riboflavin kinase / FMN adenylyltransferase: NYR95_06955.
Step 9: FMN => FAD. ATP + FMN <=> Diphosphate + FAD (R00161, EC 2.7.7.2). Catalysed by riboflavin kinase / FMN adenylyltransferase: NYR95_06955.

## Further reactions
- FMN => Riboflavin. FMN + H2O <=> Riboflavin + Orthophosphate (R00548, EC 3.1.3.102, 3.1.3.2). Catalysed by 4-phytase / acid phosphatase: NYR95_04835, NYR95_06630; acid phosphatase (class A): NYR95_23060; FMN hydrolase / 5-amino-6-(5-phospho-D-ribitylamino)uracil phosphatase: NYR95_20930.
- Dimethylallyl diphosphate => Dimethylallyl phosphate. Dimethylallyl diphosphate + H2O <=> Dimethylallyl phosphate + Orthophosphate (R12896, EC 3.6.1.-). Catalysed by ADP-ribose diphosphatase: NYR95_05245.

## Modules complete in this genome
- Riboflavin biosynthesis, plants and bacteria, GTP => riboflavin/FMN/FAD (M00125)
